Organism: Mycolicibacterium rhodesiae NBB3. Proteins placed by automatic annotation (unreviewed entries).

Sub-pathway: IMP from hypoxanthine
Step 1 of 1: hypoxanthine phosphoribosyltransferase (EC 2.4.2.8). Genes: MycrhN_2188 (G8RRZ6)
  IMP + diphosphate = hypoxanthine + 5-phospho-alpha-D-ribose 1-diphosphate [RHEA:17973]
  GMP + diphosphate = guanine + 5-phospho-alpha-D-ribose 1-diphosphate [RHEA:25424]

Pathway: IMP biosynthesis via salvage pathway (purine metabolism) in Mycolicibacterium rhodesiae NBB3.
